External stimuli response > pathogen > pattern-triggered immunity (PTI) network
Populus trichocarpa, MapMan bin assignment (PLAZA 5.0)

Identifier: 26.9.1
Parent bin: External stimuli response > pathogen
Child terms with annotated genes: External stimuli response > pathogen > pattern-triggered immunity (PTI) network > bacterial elicitor response (22); External stimuli response > pathogen > pattern-triggered immunity (PTI) network > fungal elicitor response (13); External stimuli response > pathogen > pattern-triggered immunity (PTI) network > nematode elicitor response (2)

External stimuli response > pathogen > pattern-triggered immunity (PTI) network > bacterial elicitor response (22):
- LOC18100172 (serine/threonine-protein kinase PCRK1)
- LOC18104501 (somatic embryogenesis receptor kinase 2)
- LOC7457126 (somatic embryogenesis receptor kinase 2)
- LOC7458144 (receptor-like cytoplasmic kinase 176)
- LOC7463445 (serine/threonine-protein kinase PCRK1)
- LOC7465109 (serine/threonine-protein kinase PCRK1)
- LOC7467548 (receptor-like cytoplasmic kinase 176)
- LOC7470182 (LRR receptor-like serine/threonine-protein kinase FLS2)
- LOC7470440 (serine/threonine-protein kinase BSK1)
- LOC7474956 (serine/threonine-protein kinase BSK1)
- LOC7475818 (somatic embryogenesis receptor kinase 2)
- LOC7478140 (BRASSINOSTEROID INSENSITIVE 1-associated receptor kinase 1)
- LOC7479865 (serine/threonine-protein kinase PCRK1)
- LOC7481536 (probable serine/threonine-protein kinase PBL9)
- LOC7485633 (serine/threonine-protein kinase BSK1)
- LOC7485703 (probable serine/threonine-protein kinase PBL10)
- LOC7486331 (somatic embryogenesis receptor kinase 1)
- LOC7487449 (receptor-like cytoplasmic kinase 176)
- LOC7488115 (serine/threonine-protein kinase PCRK1)
- LOC7496873 (serine/threonine-protein kinase BSK1)
- LOC7498127 (probable leucine-rich repeat receptor-like protein kinase At1g35710)
- Potri.001G206700

External stimuli response > pathogen > pattern-triggered immunity (PTI) network > fungal elicitor response (13):
- LOC7454265 (serine/threonine-protein kinase PBL27-like)
- LOC7475382 (serine/threonine-protein kinase PBL27)
- LOC7484538 (lysM domain receptor-like kinase 3)
- LOC7489617 (probable serine/threonine-protein kinase PBL7)
- LOC7481198 (serine/threonine-protein kinase PBS1)
- LOC7462070 (lysM domain receptor-like kinase 3)
- LOC112325857 (protein LYK2)
- LOC18100251 (probable serine/threonine-protein kinase PBL7)
- LOC7469781 (probable serine/threonine-protein kinase PBL7)
- LOC7489886 (lysM domain receptor-like kinase 3)
- LOC7472083 (lysM domain-containing GPI-anchored protein 2)
- LOC7460572 (serine/threonine-protein kinase PBS1)
- LOC7470441 (lysM domain-containing GPI-anchored protein 2)

External stimuli response > pathogen > pattern-triggered immunity (PTI) network > nematode elicitor response (2):
LOC7487132 LOC18105784
